Base excision repair - Tautonia plasticadhaerens
KEGG pathway tpla03410
Organism: Tautonia plasticadhaerens (Prokaryotes > Bacteria > Planctomycetota > Tautonia)
Derived from the reference map by orthology, which does not show that the pathway is active here.
Class: Genetic Information Processing > Replication and repair

Base excision repair (BER) is the predominant DNA damage repair pathway for the processing of small base lesions, derived from oxidation and alkylation damages. BER is normally defined as DNA repair initiated by lesion-specific DNA glycosylases and completed by either of the two sub-pathways: short-patch BER where only one nucleotide is replaced and long-patch BER where 2-13 nucleotides are replaced. Each sub-pathway of BER relies on the formation of protein complexes that assemble at the site of the DNA lesion and facilitate repair in a coordinated fashion. This process of complex formation appears to provide an increase in specificity and efficiency to the BER pathway, thereby facilitating the maintenance of genome integrity by preventing the accumulation of highly toxic repair intermediates.

Genes:
nfo_2 (ElP_46100): deoxyribonuclease IV [K01151; EC 3.1.21.2]
tag (ElP_34370): DNA-3-methyladenine glycosylase I [K01246; EC 3.2.2.20]
alkA (ElP_43980): DNA-3-methyladenine glycosylase II [K01247; EC 3.2.2.21]
ligA (ElP_19420): DNA ligase (NAD+) [K01972; EC 6.5.1.2]
polA_1 (ElP_09420): DNA polymerase I [K02335; EC 2.7.7.7]
yfhQ (ElP_62990): A/G-specific adenine glycosylase [K03575; EC 3.2.2.31]
mug (ElP_66760): double-stranded uracil-DNA glycosylase [K03649; EC 3.2.2.28]
recJ (ElP_50160): single-stranded-DNA-specific exonuclease [K07462; EC 3.1.-.-]
mutM (ElP_45740): formamidopyrimidine-DNA glycosylase [K10563; EC 3.2.2.23, 4.2.99.18]
pdg (ElP_06440): endonuclease III [K10773; EC 3.2.2.-, 4.2.99.18]
nth_1 (ElP_14330): endonuclease III [K10773; EC 3.2.2.-, 4.2.99.18]
